A KEGG organism pathway
Organism: Candidatus Sumerlaea chitinivorans (Prokaryotes > Bacteria > Bacteria incertae sedis > Sumerlaea)
Derived from the reference map by orthology, which does not show that the pathway is active here.

Reaction sequence 1 (genes listed for only part of it)
Step 1: D-Ribulose 5-phosphate + Formaldehyde => D-arabino-Hex-3-ulose 6-phosphate. Reaction R05338. No gene is listed for this step.
Step 2: D-arabino-Hex-3-ulose 6-phosphate => D-Fructose 6-phosphate. Reaction R05339. No gene is listed for this step.
Step 3: D-Fructose 6-phosphate => D-Fructose 1,6-bisphosphate. ATP + D-Fructose 6-phosphate <=> ADP + D-Fructose 1,6-bisphosphate (R00756, EC 2.7.1.11). Catalysed by 6-phosphofructokinase 1: BRCON_0878.
Step 4: D-Fructose 1,6-bisphosphate <=> D-Glyceraldehyde 3-phosphate. D-Fructose 1,6-bisphosphate <=> Glycerone phosphate + D-Glyceraldehyde 3-phosphate (R01068, EC 4.1.2.13). Catalysed by fructose-bisphosphate aldolase, class II: BRCON_1954.

Further reactions
  Glycine => L-Serine. 5,10-Methylenetetrahydrofolate + Glycine + H2O <=> Tetrahydrofolate + L-Serine (R00945, EC 2.1.2.1). Catalysed by glycine hydroxymethyltransferase: BRCON_0792.
  2-Phospho-D-glycerate <=> Phosphoenolpyruvate. 2-Phospho-D-glycerate <=> Phosphoenolpyruvate + H2O (R00658, EC 4.2.1.11). Catalysed by enolase 1/2/3: BRCON_0965.
  Phosphoenolpyruvate => Oxaloacetate. Orthophosphate + Oxaloacetate <=> H2O + Phosphoenolpyruvate + CO2 (R00345, EC 4.1.1.31). Catalysed by phosphoenolpyruvate carboxylase: BRCON_2233.
  Oxaloacetate => (S)-Malate. (S)-Malate + NAD+ <=> Oxaloacetate + NADH + H+ (R00342, EC 1.1.1.37). Catalysed by malate dehydrogenase: BRCON_1620.
  Coenzyme M 7-mercaptoheptanoylthreonine-phosphate heterodisulfide => Coenzyme B + Coenzyme M. Coenzyme B + Coenzyme M + 2 Oxidized ferredoxin <=> Coenzyme M 7-mercaptoheptanoylthreonine-phosphate heterodisulfide + 2 Reduced ferredoxin + 2 H+ (R11931, EC 1.8.7.3). Catalysed by heterodisulfide reductase subunit A2: BRCON_0020; heterodisulfide reductase subunit C2: BRCON_0022.
  Coenzyme M 7-mercaptoheptanoylthreonine-phosphate heterodisulfide => Coenzyme B + Coenzyme M. Coenzyme B + Coenzyme M + 2 Coenzyme F420 + 2 Reduced ferredoxin + 2 H+ <=> Coenzyme M 7-mercaptoheptanoylthreonine-phosphate heterodisulfide + 2 Reduced coenzyme F420 + 2 Oxidized ferredoxin (R11928, EC 1.8.98.4). Catalysed by heterodisulfide reductase subunit A2: BRCON_0020; heterodisulfide reductase subunit C2: BRCON_0022.
  Coenzyme M 7-mercaptoheptanoylthreonine-phosphate heterodisulfide => Coenzyme B + Coenzyme M. Coenzyme B + Coenzyme M + 2 Reduced ferredoxin + 2 H+ <=> Coenzyme M 7-mercaptoheptanoylthreonine-phosphate heterodisulfide + 2 Oxidized ferredoxin + 2 Hydrogen (R11943, EC 1.8.98.5). Catalysed by heterodisulfide reductase subunit A2: BRCON_0020; heterodisulfide reductase subunit C2: BRCON_0022; F420-non-reducing hydrogenase large subunit: BRCON_0017; F420-non-reducing hydrogenase iron-sulfur subunit: BRCON_0019; F420-non-reducing hydrogenase small subunit: BRCON_0018.
  Coenzyme M 7-mercaptoheptanoylthreonine-phosphate heterodisulfide => Coenzyme B + Coenzyme M. Coenzyme B + Coenzyme M + 2 Reduced ferredoxin + 2 CO2 + 2 H+ <=> Coenzyme M 7-mercaptoheptanoylthreonine-phosphate heterodisulfide + 2 Oxidized ferredoxin + 2 Formate (R11944, EC 1.8.98.6). Catalysed by heterodisulfide reductase subunit A2: BRCON_0020; heterodisulfide reductase subunit C2: BRCON_0022; F420-non-reducing hydrogenase iron-sulfur subunit: BRCON_0019.
  Acetate <=> Acetyl phosphate. ATP + Acetate <=> ADP + Acetyl phosphate (R00315, EC 2.7.2.1). Catalysed by acetate kinase: BRCON_1138.
  Acetyl phosphate <=> Acetyl-CoA. Acetyl-CoA + Orthophosphate <=> CoA + Acetyl phosphate (R00230, EC 2.3.1.8). Catalysed by phosphate acetyltransferase: BRCON_0060, BRCON_2778.
  Acetate <=> Acetyl-CoA. ATP + Acetate + CoA <=> AMP + Diphosphate + Acetyl-CoA (R00235, EC 6.2.1.1). Catalysed by acetyl-CoA synthetase: BRCON_2034.
  5-Amino-5-(4-hydroxybenzyl)-6-(D-ribitylimino)-5,6-dihydrouracil => 7,8-Didemethyl-8-hydroxy-5-deazariboflavin. 5-Amino-5-(4-hydroxybenzyl)-6-(D-ribitylimino)-5,6-dihydrouracil + S-Adenosyl-L-methionine <=> 7,8-Didemethyl-8-hydroxy-5-deazariboflavin + Ammonia + L-Methionine + 5'-Deoxyadenosine (R12162, EC 4.3.1.32). Catalysed by 7,8-didemethyl-8-hydroxy-5-deazariboflavin synthase: BRCON_2185.
  (2R)-3-Sulfolactate => 3-Sulfopyruvate. (2R)-3-Sulfolactate + NAD+ <=> 3-Sulfopyruvate + NADH + H+ (R07136, EC 1.1.1.37). Catalysed by malate dehydrogenase: BRCON_1620.
  3-Phospho-D-glycerate => 3-Phosphonooxypyruvate. 3-Phospho-D-glycerate + NAD+ <=> 3-Phosphonooxypyruvate + NADH + H+ (R01513, EC 1.1.1.95). Catalysed by D-3-phosphoglycerate dehydrogenase / 2-oxoglutarate reductase: BRCON_0541.
  L-Serine => 5,10-Methylenetetrahydromethanopterin. L-Serine + 5,6,7,8-Tetrahydromethanopterin <=> 5,10-Methylenetetrahydromethanopterin + Glycine + H2O (R09099, EC 2.1.2.1). Catalysed by glycine hydroxymethyltransferase: BRCON_0792.
  2-Phospho-D-glycerate <=> 3-Phospho-D-glycerate (R01518, EC 5.4.2.11). Catalysed by 2,3-bisphosphoglycerate-dependent phosphoglycerate mutase: BRCON_1912.

Name of this pathway: Methane metabolism - Candidatus Sumerlaea chitinivorans
KEGG pathway schv00680
Class: Metabolism > Energy metabolism
